# Phthorimaea operculella granulovirus

Carbohydrate-active enzymes of this genome, by CAZy family (locus or protein name [GenBank protein]).
Taxonomy ID: 192584
Lineage: Viruses; Viruses incertae sedis; Naldaviricetes; Lefavirales; Baculoviridae; Betabaculovirus; Betabaculovirus phoperculellae
GlycosylTransferases (GT) in 2 proteins; Polysaccharide Lyases (PL) in 1 proteins; Carbohydrate-Binding Modules (CBM) in 2 proteins

GT1 (1): ecdysteroid glucosyl transferase (Phopgv129) [AAM70327.1]
GT8 (1): PhopGV042 [AAM70240.1]
PL23 (1): PogVgp033 (Phopgv033) [AAM70231.1]
CBM14 (2): PhopGV043 [AAM70241.1]; PhopGVgp008 [AAM70206.1]